Fructose and mannose metabolism in Streptomyces albus subsp albus NRRL F 4971
Subsystem of EMBL GEMs Streptomyces albus subsp albus NRRL F 4971, a genome-scale metabolic model of Streptomyces albus subsp albus NRRL F 4971. It holds 3 reactions and 5 genes.
The model file names no subsystems; reactions are grouped by the subsystem or pathway that their identifiers have in BiGG, VMH, KEGG or MetaCyc, so a group may be only a fragment of its pathway.

1. D Fructose 1 phosphate D glyceraldehyde 3 phosphate lyase, EC 4.1.2.13
   D-Fructose 1-phosphate ⇌ Dihydroxyacetone phosphate + D-Glyceraldehyde  (cytosol)

2. Mannose 1 phosphate guanylyltransferase, EC 2.7.7.13
   GTP + H+ + D-Mannose 1-phosphate → GDP-D-mannose + Diphosphate  (cytosol)
   Genes: WP_030543207.1 or WP_030543990.1 or WP_030544679.1 or WP_030546096.1

3. D sorbitol dehydrogenase  D fructose producing, EC 1.1.1.15
   NAD+ + D-Sorbitol → D-Fructose + H+ + NADH  (cytosol)
   Genes: WP_030545402.1

Genes: WP_030543207.1, WP_030543990.1, WP_030544679.1, WP_030546096.1, WP_030545402.1